Organism: Mus musculus (translated from human by orthology)

Regulation collected from pathway and interaction resources:
Cdk4 (Cyclin-dependent kinase 4) acts on [this gene product] [PhosphoSite, Sparser; PMID 29160310, 30863749, 33643814]
Atm (Serine-protein kinase ATM) acts on [this gene product] [PhosphoSite, REACH, Sparser; PMID 34133717, 33446628]
Limk2 (LIM domain kinase 2) inhibits [this gene product] [REACH, SIGNOR, Sparser; PMID 33311589]
Foxp3 (Forkhead box protein P3) regulates transcription of [this gene product] [HTRIdb; PMID 20554955]
Phosphorylation at Ser6 by Cdk4 [PhosphoSite, Sparser; PMID 29160310, 30863749, 33643814]
Phosphorylation at Ser59 by Limk2 [REACH, SIGNOR, Sparser; PMID 33311589]
Phosphorylation at Ser119 by Atm [PhosphoSite, REACH, Sparser; PMID 33446628, 34133717]
Phosphorylation at Ser171 by Limk2 [REACH, SIGNOR, Sparser; PMID 33311589]
Phosphorylation at Ser226 by Limk2 [REACH, SIGNOR, Sparser; PMID 33311589]
Binding partners, no direction known: Ar [HINT, Lit-BM-17; PMID 19762545, 24508459, 25274033, 30244836, 33158056]; Brd3 [BioGRID, HINT; PMID 28805821, 28805820, 28805822, 31026449]; Ddit3 [HPRD, SPIKE; PMID 16189514]; Ddit3 [HPRD, SPIKE; PMID 16189514]; Dppa2 [HPRD, SPIKE; PMID 16189514]; Myd88 [BioGRID, HINT, HPRD, InnateDB, IntAct, Lit-BM-17, SPIKE; PMID 32365080, 31776466, 33961781, 16189514, 21988832, 28514442, 35512704, 26186194]; Pten [BioGRID, HINT, IntAct, Lit-BM-17; PMID 32297747, 24656772, 27622336]; Rtn3 [HPRD, SPIKE; PMID 16189514]; Rxrb [HPRD, SPIKE; PMID 16189514]; [this gene product] [BioGRID, HINT, IntAct; PMID 36856266, 19818708, 22632832, 23999291, 25278611, 27220849, 30244836, 30449689, 31026449, 33894201, 34144977, 34599168, 36693379, 35512704]; Traf1 [HPRD, InnateDB; PMID 11279055]; Zbtb16 [HPRD, SPIKE; PMID 16189514]

Target: Spop
Identifier: Q6ZWS8
Protein name: Speckle-type POZ protein